Trichodesmium erythraeum IMS101
===============================

Carbohydrate-active enzymes of this genome, by CAZy family (locus or protein name [GenBank protein]).
Taxonomy ID: 203124
Lineage: cellular organisms; Bacteria; Bacillati; Cyanobacteriota/Melainabacteria group; Cyanobacteriota; Cyanophyceae; Oscillatoriophycideae; Oscillatoriales; Microcoleaceae; Trichodesmium; Trichodesmium erythraeum
Glycoside Hydrolases (GH) in 17 proteins; GlycosylTransferases (GT) in 85 proteins; Carbohydrate Esterases (CE) in 4 proteins; Carbohydrate-Binding Modules (CBM) in 4 proteins

GH3 (1): Tery_3725 (possible fragment) [ABG52781.1]
GH13 (1): Tery_4392 [ABG53380.1]
GH23 (1): Tery_2092 [ABG51331.1]
GH24 (1): Tery_4178 + Tery_4180 [ABG53184.1]
GH31 (1): Tery_4624 [ABG53596.1]
GH38 (1): Tery_3192 [ABG52316.1]
GH57 (1): Tery_0045 [ABG49561.1]
GH77 (1): Tery_1296 [ABG50626.1]
GH104 (2): Tery_1004 [ABG50382.1]; Tery_3944 [ABG52973.1]
GH108 (1): Tery_4946 [ABG53860.1]
GH116 (1): Tery_3568 [ABG52652.1]
GHnc (1): Tery_1943 [ABG51197.1]
GT1 (1): Tery_2111 [ABG51347.1]
GT2 (22): Tery_0148 [ABG49643.1]; Tery_0804 [ABG50221.1]; Tery_0883 [ABG50285.1]; Tery_1097 [ABG50462.1]; Tery_1201 [ABG50558.1]; Tery_1340 [ABG50655.1]; Tery_1372 [ABG50683.1]; Tery_1492 [ABG50779.1]; Tery_2749 [ABG51932.1]; Tery_2856 [ABG52030.1]; Tery_2950 [ABG52113.1]; Tery_3040 [ABG52191.1]; Tery_3225 [ABG52343.1]; Tery_3371 [ABG52473.1]; Tery_3433 [ABG52526.1]; Tery_3434 [ABG52527.1]; Tery_3609 [ABG52682.1]; Tery_3784 [ABG52831.1]; Tery_4095 [ABG53103.1]; Tery_4125 [ABG53133.1]; Tery_4588 [ABG53564.1]; Tery_4122 [ABG53130.1]
GT2+GT2 (2): Tery_1479 [ABG50768.1]; Tery_2707 [ABG51896.1]
GT2+GT2+GT2 (1): Tery_4771 [ABG53724.1]
GT2+GT2+GT4 (1): Tery_1360 [ABG50672.1]
GT2+GT4 (3): Tery_0115 [ABG49612.1]; Tery_2268 [ABG51496.1]; Tery_2849 [ABG52023.1]
GT4 (19): Tery_0146 [ABG49641.1]; Tery_0399 [ABG49865.1]; Tery_1099 [ABG50464.1]; Tery_1135 [ABG50497.1]; Tery_1356 [ABG50669.1]; Tery_1522 [ABG50806.1]; Tery_1539 [ABG50820.1]; Tery_1737 [ABG50998.1]; Tery_2067 [ABG51308.1]; Tery_2168 [ABG51401.1]; Tery_3180 [ABG52305.1]; Tery_3256 [ABG52370.1]; Tery_3783 [ABG52830.1]; Tery_3818 [ABG52862.1]; Tery_4043 [ABG53057.1]; Tery_4615 [ABG53588.1]; Tery_2524 [ABG51729.1]; Tery_0481 [ABG49937.1]; Tery_0631 [ABG50073.1]
GT4+GT2 (2): Tery_3238 [ABG52353.1]; Tery_4437 [ABG53424.1]
GT5 (1): Tery_2147 [ABG51381.1]
GT8 (1): Tery_1098 [ABG50463.1]
GT9 (1): Tery_0610 [ABG50054.1]
GT19 (1): Tery_3322 [ABG52425.1]
GT21 (1): Tery_4954 [ABG53868.1]
GT26 (1): Tery_3422 [ABG52518.1]
GT28 (1): Tery_0207 [ABG49696.1]
GT35 (2): Tery_0218 [ABG49707.1]; Tery_3694 [ABG52755.1]
GT39 (1): Tery_0870 [ABG50275.1]
GT41 (4): Tery_2167 [ABG51400.1]; Tery_2387 [ABG51605.1]; Tery_2526 [ABG51731.1]; Tery_4945 [ABG53859.1]
GT51 (3): Tery_0021 [ABG49545.1]; Tery_0444 [ABG49903.1]; Tery_0878 [ABG50280.1]
GT60 (1): Tery_1934 [ABG51189.1]
GT83 (2): Tery_3477 [ABG52567.1]; Tery_3801 [ABG52846.1]
GT94 (1): Tery_4124 [ABG53132.1]
GTnc (1): Tery_3228 [ABG52345.1]
GTnc+GT4 (1): Tery_0122 [ABG49619.1]
GTnc+GT4+GT2+GT41 (1): Tery_3753 [ABG52805.1]
CE4 (2): Tery_2798 [ABG51974.1]; Tery_3931 [ABG52962.1]
CE9 (1): Tery_4474 [ABG53461.1]
CE11 (1): Tery_3318 [ABG52421.1]
CBM48+GH13 (4): Tery_1837 [ABG51093.1]; Tery_1895 [ABG51150.1]; Tery_3430 [ABG52523.1]; Tery_5016 [ABG53928.1]